Organism: Cryptococcus neoformans H99. Proteins placed by automatic annotation (unreviewed entries).

Other members. Genes: CNAG_00854 (J9VMS8)

Pathway: ergosterol biosynthesis (steroid metabolism) in Cryptococcus neoformans H99.
